One subsystem of AGORA2 Acinetobacter pittii IEC338SC, a genome-scale metabolic model of Acinetobacter pittii IEC338SC, version 2.01: 16 reactions and 20 genes.

reaction | equation | compartment | EC | gene rule | PMID
ATP phosphoribosyltransferase | ATP + 5-Phospho-alpha-D-ribose 1-diphosphate → Diphosphate + 1-(5-Phosphoribosyl)-ATP | cytosol | 2.4.2.17 | Acinetobacter_pittii_IEC338SC__.RAST.CDS.1069 or (unknown gene and Acinetobacter_pittii_IEC338SC__.RAST.CDS.1589) | -
phosphoribosyl-ATP pyrophosphatase | Water + 1-(5-Phosphoribosyl)-ATP → proton + Diphosphate + 1-(5-Phosphoribosyl)-AMP | cytosol | 3.6.1.31 | Acinetobacter_pittii_IEC338SC__.RAST.CDS.789 and Acinetobacter_pittii_IEC338SC__.RAST.CDS.789 | -
phosphoribosyl-AMP cyclohydrolase | Water + 1-(5-Phosphoribosyl)-AMP → 1-(5-Phosphoribosyl)-5-[(5-phosphoribosylamino)methylideneamino]imidazole-4-carboxamide | cytosol | 3.5.4.19 | Acinetobacter_pittii_IEC338SC__.RAST.CDS.789 and Acinetobacter_pittii_IEC338SC__.RAST.CDS.789 | -
1-(5-phosphoribosyl)-5-[(5-phosphoribosylamino)methylideneamino)imidazole-4-carboxamide isomerase | 1-(5-Phosphoribosyl)-5-[(5-phosphoribosylamino)methylideneamino]imidazole-4-carboxamide ⇌ 5-[(5-phospho-1-deoxyribulos-1-ylamino)methylideneamino]-1-(5-phosphoribosyl)imidazole-4-carboxamide | cytosol | 5.3.1.16 | Acinetobacter_pittii_IEC338SC__.RAST.CDS.242 | -
Imidazole-glycerol-3-phosphate synthase | L-glutamine + 5-[(5-phospho-1-deoxyribulos-1-ylamino)methylideneamino]-1-(5-phosphoribosyl)imidazole-4-carboxamide → 5-Amino-1-(5-Phospho-D-ribosyl)imidazole-4-carboxamide + D-erythro-1-(Imidazol-4-yl)glycerol 3-phosphate + L-glutamate + proton | cytosol | 2.4.2.- | Acinetobacter_pittii_IEC338SC__.RAST.CDS.234 and Acinetobacter_pittii_IEC338SC__.RAST.CDS.245 | -
imidazoleglycerol-phosphate dehydratase | D-erythro-1-(Imidazol-4-yl)glycerol 3-phosphate → Water + 3-(Imidazol-4-yl)-2-oxopropyl phosphate | cytosol | 4.2.1.19 | Acinetobacter_pittii_IEC338SC__.RAST.CDS.246 | -
Histidinol-phosphate aminotransferase (EC 2.6.1.9) | 2-Oxoglutarate + L-Histidinol phosphate ⇌ L-glutamate + 3-(Imidazol-4-yl)-2-oxopropyl phosphate | cytosol | 2.6.1.9 | Acinetobacter_pittii_IEC338SC__.RAST.CDS.1071 and unknown gene | -
histidinol-phosphatase | Water + L-Histidinol phosphate → L-Histidinol + hydrogenphosphate | cytosol | 3.1.3.15 | - | -
L-histidinol:NAD+ oxidoreductase | L-Histidinol + Nicotinamide adenine dinucleotide ⇌ proton + L-Histidinal + Nicotinamide adenine dinucleotide - reduced | cytosol | - | Acinetobacter_pittii_IEC338SC__.RAST.CDS.1070 | -
L-histidinal:NAD+ oxidoreductase | Water + L-Histidinal + Nicotinamide adenine dinucleotide → 2 proton + L-histidine + Nicotinamide adenine dinucleotide - reduced | cytosol | - | Acinetobacter_pittii_IEC338SC__.RAST.CDS.1070 | -
Histidase | L-histidine → Ammonium + Urocanate | cytosol | 4.3.1.3 | Acinetobacter_pittii_IEC338SC__.RAST.CDS.73 | -
Urocanase | Water + Urocanate → 4-Imidazolone-5-propanoate | cytosol | 4.2.1.49 | Acinetobacter_pittii_IEC338SC__.RAST.CDS.72 | -
Imidazolonepropionase | 4-Imidazolone-5-propanoate + Water → N-Formimidoyl-L-glutamate + proton | cytosol | 3.5.2.7 | Acinetobacter_pittii_IEC338SC__.RAST.CDS.75 | -
formimidoylglutamase | N-Formimidoyl-L-glutamate + Water + proton → Formamide + L-glutamate | cytosol | 3.5.3.8 | Acinetobacter_pittii_IEC338SC__.RAST.CDS.76 | -
Imidazole Acetaldeyde Dehydrogenase | Water + imidazole-4-acetaldehyde + Nicotinamide adenine dinucleotide → 2 proton + imidazol-4-ylacetate + Nicotinamide adenine dinucleotide - reduced | cytosol | 1.2.1.3 | Acinetobacter_pittii_IEC338SC__.RAST.CDS.1539 or Acinetobacter_pittii_IEC338SC__.RAST.CDS.3172 or Acinetobacter_pittii_IEC338SC__.RAST.CDS.1368 or Acinetobacter_pittii_IEC338SC__.RAST.CDS.1576 or Acinetobacter_pittii_IEC338SC__.RAST.CDS.2775 | -
iad[c] amidohydrolase | Water + Indole-3-acetamide → indole-3-acetate + Ammonium | cytosol | 3.5.1.4 | Acinetobacter_pittii_IEC338SC__.RAST.CDS.3247 or Acinetobacter_pittii_IEC338SC__.RAST.CDS.2348 | -

Genes: Acinetobacter_pittii_IEC338SC__.RAST.CDS.1069, Acinetobacter_pittii_IEC338SC__.RAST.CDS.1589, Acinetobacter_pittii_IEC338SC__.RAST.CDS.76, Acinetobacter_pittii_IEC338SC__.RAST.CDS.73, Acinetobacter_pittii_IEC338SC__.RAST.CDS.1070, Acinetobacter_pittii_IEC338SC__.RAST.CDS.1071, Acinetobacter_pittii_IEC338SC__.RAST.CDS.234, Acinetobacter_pittii_IEC338SC__.RAST.CDS.245, Acinetobacter_pittii_IEC338SC__.RAST.CDS.246, Acinetobacter_pittii_IEC338SC__.RAST.CDS.1539, Acinetobacter_pittii_IEC338SC__.RAST.CDS.3172, Acinetobacter_pittii_IEC338SC__.RAST.CDS.1368, Acinetobacter_pittii_IEC338SC__.RAST.CDS.1576, Acinetobacter_pittii_IEC338SC__.RAST.CDS.2775, Acinetobacter_pittii_IEC338SC__.RAST.CDS.3247, Acinetobacter_pittii_IEC338SC__.RAST.CDS.2348, Acinetobacter_pittii_IEC338SC__.RAST.CDS.75, Acinetobacter_pittii_IEC338SC__.RAST.CDS.789, Acinetobacter_pittii_IEC338SC__.RAST.CDS.242, Acinetobacter_pittii_IEC338SC__.RAST.CDS.72

Subsystem: Histidine metabolism